One subsystem of Path2Models BMID000000140991, a genome-scale metabolic model of Schistosoma mansoni: 2 reactions.
The model assigns no subsystems; reactions are grouped by the KEGG pathway of their KEGG reaction, so a group may be only a fragment of its pathway. Arrows are two-way because the pipeline did not curate directions.

1. presqualene-diphosphate diphosphate-lyase (reducing, squalene-forming), EC 1.3.1.-, 1.3.1.96, 2.5.1.21
   H(+) + presqualene diphosphate + NADPH <-> diphosphate(3-) + squalene + NADP(+)  (intracellular)

2. squalene,NADPH:oxygen oxidoreductase (2,3-epoxidizing), EC 1.14.13.132, 1.14.99.7
   H(+) + squalene + dioxygen + NADPH <-> (S)-2,3-epoxysqualene + H2O + NADP(+)  (intracellular)

Subsystem: Sesquiterpenoid and triterpenoid biosynthesis